Bacterial chemotaxis - Kluyvera cryocrescens
KEGG pathway kcy02030
Organism: Kluyvera cryocrescens (Prokaryotes > Bacteria > Enterobacteria > Kluyvera)
Derived from the reference map by orthology, which does not show that the pathway is active here.
Class: Cellular Processes > Cell motility

Interactions and regulation (reference wiring, genes placed by orthology)
- cheA activates cheY, RIN60_08985 [cheB] and RIN60_07365 [cheV] by phosphorylation.
- RIN60_08985 [cheB] activates and inhibits tsr group (tsr, tar, RIN60_03500 [mcp], RIN60_20190 [tsr], RIN60_20320 [tsr], RIN60_10585 [trg], RIN60_08975 [tap]) and RIN60_03205 [aer] by demethylation.
- RIN60_03205 [aer] activates the complex of cheW + cheA.
- tsr group activates the complex of cheW + cheA.
- cheY acts indirectly on the complex of fliN + fliM/RIN60_00360 [fliM] + fliG/RIN60_00380 [fliG].
- The complex of fliN + fliM/RIN60_00360 [fliM] + fliG/RIN60_00380 [fliG] acts indirectly on the complex of motA + lafU/motB.
- cheR activates and inhibits tsr group and RIN60_03205 [aer] by methylation.
- cheZ inhibits cheY by dephosphorylation.
- fliN inhibits cheY by dephosphorylation.
- Maltose activates malE.
- malE activates tar.
- tar activates the complex of cheW + cheA.
- D-Ribose activates rbsB/RIN60_21440 [rbsB].
- rbsB/RIN60_21440 [rbsB] activates RIN60_10585 [trg].
- RIN60_10585 [trg] activates the complex of cheW + cheA.
- D-Galactose activates mglB.
- mglB activates RIN60_10585 [trg].
- Dipeptide activates RIN60_01185 [dppA]/RIN60_11965 [dppA].
- RIN60_01185 [dppA]/RIN60_11965 [dppA] activates RIN60_08975 [tap].
- RIN60_08975 [tap] activates the complex of cheW + cheA.
- Serine activates tsr/RIN60_20190 [tsr]/RIN60_20320 [tsr].
- tsr/RIN60_20190 [tsr]/RIN60_20320 [tsr] activates the complex of cheW + cheA.
- L-Aspartate activates tar.

Genes
- RIN60_03500: methyl-accepting chemotaxis protein [K03406]
- tsr (RIN60_19725): methyl-accepting chemotaxis protein [K05874]
- RIN60_20190: methyl-accepting chemotaxis protein [K05874]
- RIN60_20320: methyl-accepting chemotaxis protein [K05874]
- tar (RIN60_08970): methyl-accepting chemotaxis protein II [K05875]
- RIN60_10585: methyl-accepting chemotaxis protein [K05876]
- RIN60_08975: methyl-accepting chemotaxis protein [K05877]
- RIN60_03205: methyl-accepting chemotaxis protein [K03776]
- malE (RIN60_21170): maltose/maltodextrin ABC transporter substrate-binding protein MalE [K10108]
- RIN60_21440: sugar ABC transporter substrate-binding protein [K10439]
- rbsB (RIN60_22595): ribose ABC transporter substrate-binding protein RbsB [K10439]
- mglB (RIN60_07745): galactose/glucose ABC transporter substrate-binding protein MglB [K10540]
- RIN60_01185: ABC transporter substrate-binding protein [K12368]
- RIN60_11965: ABC transporter substrate-binding protein [K12368]
- cheA (RIN60_08955): chemotaxis protein CheA [K03407; EC 2.7.13.3]
- cheW (RIN60_08960): chemotaxis protein CheW [K03408]
- cheY (RIN60_08990): chemotaxis response regulator CheY [K03413]
- cheZ (RIN60_08995): protein phosphatase CheZ [K03414]
- RIN60_08985: chemotaxis response regulator protein-glutamate methylesterase [K03412; EC 3.1.1.61, 3.5.1.44]
- RIN60_07365: chemotaxis protein [K03415]
- cheR (RIN60_08980): protein-glutamate O-methyltransferase CheR [K00575; EC 2.1.1.80]
- RIN60_00380: flagellar motor switch protein FliG [K02410]
- fliG (RIN60_08695): flagellar motor switch protein FliG [K02410]
- RIN60_00360: FliM/FliN family flagellar motor switch protein [K02416]
- fliM (RIN60_08665): flagellar motor switch protein FliM [K02416]
- fliN (RIN60_00355): flagellar motor switch protein FliN [K02417]
- fliN (RIN60_08660): flagellar motor switch protein FliN [K02417]
- motA (RIN60_00545): flagellar motor stator protein MotA [K02556]
- motA (RIN60_08945): flagellar motor stator protein MotA [K02556]
- lafU (RIN60_00550): putative lateral flagellar export/assembly protein LafU [K02557]
- motB (RIN60_08950): flagellar motor protein MotB [K02557]
